EMBL GEMs Aureimonas altamirensis DSM 21988: Butanoate metabolism
Organism: Aureimonas altamirensis DSM 21988
5 reactions and 3 genes.
The model file names no subsystems; reactions are grouped by the subsystem or pathway that their identifiers have in BiGG, VMH, KEGG or MetaCyc, so a group may be only a fragment of its pathway.

1. Acetoin dehydrogenase, EC 1.1.1.303
   NAD+ + R Acetoin => H+ + NADH + Diacetyl  (cytosol)
   Genes: WP_060603153.1

2. Acetoin dehydrogenase
   NADP+ + R Acetoin => H+ + NADPH + Diacetyl  (cytosol)
   Genes: WP_060603153.1

3. Butyrate kinase, EC 2.7.2.7
   ATP + Butyrate (n-C4:0) => ADP + Butanoyl phosphate  (cytosol)

4. Phosphate butyryltransferase, EC 2.3.1.19
   Butanoyl-CoA + Phosphate <=> CoA + Butanoyl phosphate  (cytosol)
   Genes: WP_060608870.1 or WP_073469100.1

5. HCO3 equilibration reaction, EC 4.2.1.1
   CO2 + H2O <=> H+ + Bicarbonate  (cytosol)
   Genes: none (spontaneous)

Genes: WP_060603153.1, WP_060608870.1, WP_073469100.1